Tetrahydrofolate interconversion in Sclerotinia trifoliorum

Class: One-carbon metabolism. Proteins placed by automatic annotation (unreviewed entries).

Member: glycine hydroxymethyltransferase (EC 2.1.2.1). Genes: SCLTRI_LOCUS1143 (A0A8H2ZLD5), SCLTRI_LOCUS10201 (A0A8H2ZTQ4)
  (6R)-5,10-methylene-5,6,7,8-tetrahydrofolate + glycine + H2O = (6S)-5,6,7,8-tetrahydrofolate + L-serine [RHEA:15481]
Other members. Genes: SCLTRI_LOCUS3443 (A0A8H2ZP92), SCLTRI_LOCUS9205 (A0A8H2ZUD4)
